Threonine biosynthesis in Desulfatibacillum aliphaticivorans AK-1

Genome GCF_000021905.1 (Thermodesulfobacteriota); 2 of 3 orthologous groups present.

- SrkA, Homoserine kinase (COG2334; EC 2.7.1.39): DALK_RS26165 (WP_168161249.1, 323 aa)
- ThrC, Threonine synthase (COG0498; EC 4.2.3.1): DALK_RS22640 (WP_015949122.1, 501 aa)
Not found in this genome: ThrB (COG0083)
